glucosinolate biosynthesis from hexahomomethionine

Organism: Zea mays NC350
Source: MaizeGDB_E2P2_NC350 E2P2 pathway table (computationally predicted pathway/genome database)

Reaction steps:
1. L-hexahomomethionine + 2 dioxygen + 2 reduced [NADPH-hemoprotein reductase] => 3 H2O + CO2 + 2 oxidized [NADPH-hemoprotein reductase] + (E)-9-(methylthio)nonanaldoxime (EC 1.14.14; RXNQT-4313)
   no enzyme is linked to this step in the database
2. (E)-9-(methylthio)nonanaldoxime + dioxygen + a reduced [NADPH-hemoprotein reductase] => 1-aci-nitro-9-(methylsulfanyl)nonane + an oxidized [NADPH-hemoprotein reductase] + H2O (RXN-11419)
   no enzyme is linked to this step in the database
3. 1-aci-nitro-9-(methylsulfanyl)nonane + glutathione => (E)-1-(glutathion-S-yl)-N-hydroxy-ω-(methylsulfanyl)nonan-1-imine + H2O (RXN-11427; spontaneous)
4. (E)-1-(glutathion-S-yl)-N-hydroxy-ω-(methylsulfanyl)nonan-1-imine + H2O => (E)-1-(L-cysteinylglycin-S-yl)-N-hydroxy-ω-(methylsulfanyl)nonan-1-imine + L-glutamate (EC 3.4.19.16; RXN-11435)
   enzyme: glucosinolate gamma-glutamyl hydrolase, encoded by Zm00036ab030320, Zm00036ab055140, Zm00036ab102760, Zm00036ab192890, Zm00036ab212230, Zm00036ab222660
5. (E)-1-(L-cysteinylglycin-S-yl)-N-hydroxy-ω-(methylsulfanyl)nonan-1-imine + H2O => 9-(methylthio)nonyl-thiohydroximate + L-seryl-glycine (EC 4.4.1; RXN-11443)
   no enzyme is linked to this step in the database
6. UDP-α-D-glucose + 9-(methylthio)nonyl-thiohydroximate => H+ + 8-(methylthio)octyldesulfoglucosinolate + UDP (EC 2.4.1.195; RXNQT-4328)
   no enzyme is linked to this step in the database
7. 8-(methylthio)octyldesulfoglucosinolate + 3'-phosphoadenylyl-sulfate => adenosine 3',5'-bisphosphate + H+ + 8-(methylthio)octyl-glucosinolate (EC 2.8.2; RXNQT-4333)
   enzyme: enzyme, encoded by Zm00036ab054910
8. 8-(methylthio)octyl-glucosinolate + dioxygen + NADPH + H+ => 8-(methylsulfinyl)octyl-glucosinolate + H2O + NADP+ (EC 1.14.13.237; RXNQT-4338)
   enzyme: aliphatic glucosinolate S-oxygenase, encoded by Zm00036ab000480, Zm00036ab023440

Genes (9): Zm00036ab030320, Zm00036ab055140, Zm00036ab102760, Zm00036ab192890, Zm00036ab212230, Zm00036ab222660, Zm00036ab054910, Zm00036ab000480, Zm00036ab023440

Identifier: PWYQT-4475
Pathway class: Glucosinolate Biosynthesis
Linked pathways: 10-(methylsulfanyl)-2-oxodecanoate -> aliphatic glucosinolate biosynthesis, side chain elongation cycle
Evidence in the reference record: experimental
References: PMID 19483696, 20303821, 18799661

Summary (from the reference record of this pathway):
Glucosinolates are nitrogen and sulfur containing secondary metabolites found mainly in the order Capparales, which includes crop plants such as oilseed rape, and the model plant Arabidopsis of the Brassicaceae family. Glucosinolates play an important role in plant defense. They also give the typical sharp taste and odor to many members of the Brassicaceae family such as mustard. Glucosinolates are derived from amino acids including methionine, phenylalanine and tyrosine, or tryptophan and are grouped into aliphatic, aromatic, and indolic glucosinolates, respectively. Most of our knowledge on glucosinolate metabolism came from studies in Arabidopsis. Arabidopsis accumulates over 30 different glucosinolates, of which the majority are aliphatic glucosinolates derived from chain elongated methionine (range from homomethionine to hexahomomethionine) (compare aliphatic glucosinolate biosynthesis, side chain elongation cycle). The profile of these glucosinolates varies a lot among Arabidopsis ecotypes, a result of allelic variation of the genes involved in glucosinolate biosynthesis. The conversion of aldoxime to thiohydroximate in glucosinolate biosynthesis involves the incorporation of reduced sulfur. Cysteine was previously suggested to be the sulfur-donor. Recent evidence indicates, however, glutathione is more likely to be the sulfur-donating molecule [PMID 19483696].
